Dimethylallyl diphosphate biosynthesis in Tateyamaria omphalii

Class: Isoprenoid biosynthesis. Proteins placed by automatic annotation (unreviewed entries).

Sub-pathway: dimethylallyl diphosphate from (2E)-4-hydroxy-3-methylbutenyl diphosphate
Step 1 of 1: 4-hydroxy-3-methylbut-2-enyl diphosphate reductase (EC 1.17.7.4). Genes: ispH (BWR18_13680, A0A1P8MWZ3)
  dimethylallyl diphosphate + 2 oxidized [2Fe-2S]-[ferredoxin] + H2O = (2E)-4-hydroxy-3-methylbut-2-enyl diphosphate + 2 reduced [2Fe-2S]-[ferredoxin] + 2 H(+) [RHEA:24825]
  isopentenyl diphosphate + 2 oxidized [2Fe-2S]-[ferredoxin] + H2O = (2E)-4-hydroxy-3-methylbut-2-enyl diphosphate + 2 reduced [2Fe-2S]-[ferredoxin] + 2 H(+) [RHEA:24488]

Sub-pathway: dimethylallyl diphosphate from isopentenyl diphosphate
Step 1 of 1: isopentenyl-diphosphate Delta-isomerase (EC 5.3.3.2). Genes: idi (BWR18_20040, A0A1P8N1P1)
  isopentenyl diphosphate = dimethylallyl diphosphate [RHEA:23284]
